Gibberellin biosynthesis I (non C-3, non C-13 hydroxylation)

Organism: Ipomoea triloba
Source: Plant Reactome R-ITR-1119625; GO: gibberellin biosynthetic process (GO:0009686)

Inferred computationally, by protein orthology, from the curated rice pathway; names of forms and residue numbers follow that pathway's proteins.

Part of: Hormone signaling, transport, and metabolism

Steps in order:

Step 1: GA12+O2+alpha-ketoglutarate->GA15+CO2+succinate
GA12 + O2 + 2OG -> GA15 + CO2 + SUCCA
Location: cytosol
Where:
  GA12 = gibberellin A12
  2OG = 2-oxoglutarate(2-)
  GA15 = gibberellin A15 (diacid form)
  SUCCA = succinate(2-)
Followed by: step 2

Step 2: GA15+alpha-ketoglutarate+O2->GA24+succinate+CO2+H2O
GA15 + 2OG + O2 -> GA24 + SUCCA + CO2 + H2O
Location: cytosol
Catalyst: gibberellin 20-oxidase, 2-oxoglutarate-dependent dioxygenase activity (EC 1.14.11)
Where:
  GA24 = gibberellin A24
  gibberellin 20-oxidase = any of LOC116033521, LOC116018925
Followed by: step 4, step 3

Step 3: GA24+O2+alpha-ketoglutarate->GA9+CO2+succinate
GA24 + O2 + 2OG -> GA9 + CO2 + SUCCA
Location: cytosol
Where:
  GA9 = gibberellin A9

Step 4: GA24+O2+alpha-ketoglutarate->GA25+CO2+succinate
GA24 + O2 + 2OG -> GA25 + CO2 + SUCCA
Location: cytosol
Where:
  GA25 = gibberellin A25

Members (2): LOC116018925, LOC116033521